EMBL GEMs Marinobacterium stanieri DSM 7027: genome-scale metabolic model of Marinobacterium stanieri DSM 7027
Built automatically with CarveMe from the RefSeq genome (Machado et al. 2018, PMID 30192979).

The model has 1667 reactions, 1198 metabolites and 955 genes. Metabolites by compartment: cytosol 871, periplasm 194, extracellular space 133.
The model file names no subsystems; reactions are grouped by the subsystem or pathway that their identifiers have in BiGG, VMH, KEGG or MetaCyc, so a group may be only a fragment of its pathway.

Subsystems (reactions, genes):
- Glycerophospholipid metabolism: 150, 21
- Exchange and demand reactions: 137, 0
- Transport, Inner Membrane: 131, 90
- Cofactor and Prosthetic Group Biosynthesis: 131, 120
- Cell Envelope Biosynthesis: 117, 46
- Nucleotide Salvage Pathway: 86, 70
- Alternate Carbon Metabolism: 67, 76
- Transport, Outer Membrane Porin: 67, 4
- Transport: 54, 72
- Membrane Lipid Metabolism: 53, 38
- Inorganic Ion Transport and Metabolism: 40, 35
- Arginine and proline metabolism: 33, 38
- Murein Recycling: 26, 19
- PHAs Metabolism: 24, 2
- Purine and Pyrimidine Biosynthesis: 23, 24
- Valine, leucine, and isoleucine metabolism: 21, 19
- Transport, Outer Membrane: 20, 11
- Transport, extracellular: 20, 20
- Reactions with no subsystem: 20, 18
- Lipopolysaccharide Biosynthesis / Recycling: 20, 15
- Tyrosine, Tryptophan, and Phenylalanine Metabolism: 19, 31
- Oxidative Phosphorylation: 19, 41
- Lysine metabolism: 17, 9
- Methionine Metabolism: 16, 12
- Aromatic Compounds Degradation, Toluene Pathway: 15, 8
- Glycolysis / Gluconeogenesis: 15, 19
- Cysteine Metabolism: 13, 17
- Threonine and Lysine Metabolism: 13, 19
- Citric Acid Cycle: 12, 17
- Murein Biosynthesis: 12, 9
- Pyruvate metabolism: 11, 21
- Histidine metabolism: 11, 12
- Folate Metabolism: 11, 15
- Alanine and Aspartate Metabolism: 10, 14
- Aromatic Compounds Degradation, B Ketoadipate pathway: 9, 13
- Glycine and Serine Metabolism: 9, 10
- 4 hydroxyphenylacetate catabolism: 8, 9
- Nitrogen metabolism: 8, 7
- Pentose phosphate pathway: 8, 6
- Carbohydrates and related molecules: 7, 3
- Anaplerotic Reactions: 7, 7
- Tyrosine metabolism: 6, 6
- Lipids: 6, 5
- Vitamins and Cofactor Biosynthesis: 6, 3
- Methylglyoxal Metabolism: 6, 6
- Glutamate metabolism: 6, 9
- Valine, leucine and isoleucine degradation: 5, 4
- Glyoxylate and dicarboxylate metabolism: 5, 6
- Sulfur metabolism: 4, 3
- Aromatic Compound degradation: 4, 1
- Amino acids and related molecules: 4, 3
- Fatty Acid Metabolism: 4, 1
- Phosphate and sulfur: 4, 1
- Putative Transporters: 4, 1
- NAD Metabolism: 4, 2
- Fatty Acid Degradation: 3, 6
- Lysine biosynthesis: 3, 2
- TCA cycle: 3, 3
- Amino Acid Metabolism: 3, 4
- Other Amino Acid Metabolism: 3, 3
- Glycine, serine and threonine metabolism: 3, 3
- Nucleotides: 3, 3
- Energy Metabolism: 3, 1
- Folate biosynthesis: 3, 3
- Pyrimidine catabolism: 3, 2
- Sterol Biosynthesis: 3, 2
- Fatty acid activation: 3, 2
- Membrane bioenergetics: 3, 2
- Glyoxylate Metabolism: 3, 4
- Glycine, serine, alanine, and threonine metabolism: 3, 2
- Central Metabolism: 3, 5
- Propanoate metabolism: 2, 4
- Nucleotides and nucleic acids: 2, 2
- Glycerolipid metabolism: 2, 3
- Purine metabolism: 2, 1
- Alternate Carbon and Nitrogen source, Amines and Polyamines Metabolism: 2, 3
- Butanoate metabolism: 2, 2
- Pyrimidine metabolism: 2, 1
- Riboflavin metabolism: 2, 3
- Galactose metabolism: 2, 0
- Biomass and maintenance functions: 2, 3
- Gluconeogenesis: 2, 2
- Respiration: 2, 2
- 1 2 Propanediol Catabolism: 1, 0
- Benzoate degradation: 1, 2
- Urea cycle and metabolism of amino groups: 1, 1
- Aminosugars metabolism: 1, 0
- Alternate Carbon, Butanediol Metabolism: 1, 4
- Transport of unknown mechanism: 1, 0
- Coenzymes and prosthetic groups: 1, 0
- Stickland Reaction: 1, 1
- Redox Metabolism: 1, 1
- Phenylalanine, tyrosine and tryptophan biosynthesis: 1, 2
- beta-Alanine metabolism: 1, 0
- Transport, ABC system: 1, 4
- Phenylacetyl-CoA pathway: 1, 5
- Methane metabolism: 1, 2
- Iron uptake and metabolism: 1, 2
- Calvin cycle/Pentose phosphate pathway: 1, 0
- Glutathione metabolism: 1, 1
- Terpenoid backbone biosynthesis: 1, 2
- Channel-type facilitator: 1, 5
- Anaplerotic Pathway: 1, 0
- Fructose and mannose metabolism: 1, 1
- Nucleotide Metabolism: 1, 1
- Photosynthesis: 1, 1
- Other: 1, 0
- Phenylalanine metabolism: 1, 6
- Vitamin B6 metabolism: 1, 1
- Pyridoxine Metabolism: 1, 1
- Alanine, aspartate and glutamate metabolism: 1, 1
- Oxidoreduction of electron transfer metabolites: 1, 1
- SUCC transport: 1, 1
- Lipopolysaccharide biosynthesis: 1, 1
- Cofactor and Prosthetic Group Metabolism: 1, 2
- ATP-driven transport: 1, 5
- Thiamine metabolism: 1, 1
- Tryptophan metabolism: 1, 5
- Aminosugar metabolism: 1, 1
- UREA CYCLE: 1, 7

Biomass reaction Biomass reaction: 0.000215957 10-Formyltetrahydrofolate + 0.497466 L-Alanine + 0.000215957 S-Adenosyl-L-methionine + 0.286451 L-Arginine + 0.233442 L-Asparagine + 0.233442 L-Aspartate + 52.4155 ATP + 0.00504062 Calcium + 0.00504062 Chloride + 0.000557809 Coenzyme A + 9.68419e-05 Co2+ + 0.129292 CTP + 0.000686609 Cu2+ + 0.0886878 L-Cysteine + 0.0253397 DATP + 0.0261638 DCTP + 0.0261638 DGTP + 0.0253397 DTTP + 0.000215957 Flavin adenine dinucleotide oxidized + 0.00650293 Fe2+ + 0.00756142 Fe3+ + 0.254849 L-Glutamine + 0.254849 L-Glutamate + 0.59329 Glycine + 0.208303 GTP + 47.0666 H2O + 0.0917461 L-Histidine + 0.281354 L-Isoleucine + 0.189029 Potassium + 0.436303 L-Leucine + 0.332324 L-Lysine + 0.148832 L-Methionine + 0.00840103 Magnesium + 0.000215957 5,10-Methylenetetrahydrofolate + 0.000669178 Mn2+ + 9.68419e-05 Menaquinol 8 + 0.00177318 Nicotinamide adenine dinucleotide + 0.000432883 Nicotinamide adenine dinucleotide phosphate + 0.179414 L-Phenylalanine + 0.214074 L-Proline + 0.000215957 Pyridoxal 5'-phosphate + 0.000215957 Riboflavin + 0.208977 L-Serine + 0.004201 Sulfate + 0.000215957 5,6,7,8-Tetrahydrofolate + 0.000215957 Thiamine diphosphate + 0.245675 L-Threonine + 0.0550478 L-Tryptophan + 0.133541 L-Tyrosine + 0.0968419 Undecaprenyl-diphospho-N-acetylmuramoyl-(N-acetylglucosamine)-L-ala-D-glu-meso-2,6-diaminopimeloyl-D-ala-D-ala + 0.139553 UTP + 0.409798 L-Valine + 0.000330231 Zinc => 52.2462 ADP + 52.2462 H+ + 52.242 Phosphate + 0.749462 Diphosphate